# RNA processing > RNA modification > N6-threonylcarbamoylation

Organism: Glycine max
Source: MapMan bin assignment (PLAZA 5.0)

RNA processing > RNA modification > N6-threonylcarbamoylation > threonylcarbamoyl-AMP synthase (SUA5) (4):
LOC100789682, Glyma.16G056450, LOC100791087, Glyma.16G056500

RNA processing > RNA modification > N6-threonylcarbamoylation > KEOPS/EKC threonylcarbamoyl-AMP synthase complex (11):
- Glyma.02G191000
- Glyma.14G130501
- Glyma.14G131800
- LOC100527271 (transcription factor Pcc1 domain-containing protein)
- LOC100527714 (EKC/KEOPS complex subunit tprkb-like protein)
- LOC100780256 (probable tRNA N6-adenosine threonylcarbamoyltransferase)
- LOC100781927 (EKC/KEOPS complex subunit Tprkb)
- LOC100782376 (TP53-regulating kinase-like)
- LOC100791556 (probable tRNA N6-adenosine threonylcarbamoyltransferase)
- LOC100811814 (uncharacterized LOC100811814)
- LOC100813383 (TP53-regulating kinase-like)

RNA processing > RNA modification > N6-threonylcarbamoylation > mitochondrial tRNA threonylcarbamoyl transferase (2):
- Glyma.01G140002
- LOC100784367 (probable tRNA N6-adenosine threonylcarbamoyltransferase, mitochondrial)

RNA processing > RNA modification > N6-threonylcarbamoylation > tRNA adenine-N6-methyltransferase (2):
- LOC100808885 (tRNA (adenine(37)-N6)-methyltransferase)
- LOC100812211 (uncharacterized LOC100812211)

Identifier: 16.5.2
Parent bin: RNA processing > RNA modification
Child terms with annotated genes: RNA processing > RNA modification > N6-threonylcarbamoylation > threonylcarbamoyl-AMP synthase (SUA5) (4); RNA processing > RNA modification > N6-threonylcarbamoylation > KEOPS/EKC threonylcarbamoyl-AMP synthase complex (11); RNA processing > RNA modification > N6-threonylcarbamoylation > mitochondrial tRNA threonylcarbamoyl transferase (2); RNA processing > RNA modification > N6-threonylcarbamoylation > tRNA adenine-N6-methyltransferase (2)
